# Protein modification > phosphorylation > CMGC protein kinase superfamily > CDK protein kinase families

Organism: Coffea canephora
Source: MapMan bin assignment (PLAZA 5.0)

Protein modification > phosphorylation > CMGC protein kinase superfamily > CDK protein kinase families > protein kinase (CDKA) (1):
- Cc08_g09900

Protein modification > phosphorylation > CMGC protein kinase superfamily > CDK protein kinase families > protein kinase (CDKB) (3):
Cc00_g25030 Cc05_g04100 Cc09_g08940

Protein modification > phosphorylation > CMGC protein kinase superfamily > CDK protein kinase families > protein kinase (CDKC) (2):
Cc01_g07380, Cc07_g15140

Protein modification > phosphorylation > CMGC protein kinase superfamily > CDK protein kinase families > protein kinase (CDKD/CDK7) (1):
Cc04_g06700

Protein modification > phosphorylation > CMGC protein kinase superfamily > CDK protein kinase families > protein kinase (CDKE/CDK8) (1):
Cc07_g19430

Protein modification > phosphorylation > CMGC protein kinase superfamily > CDK protein kinase families > protein kinase (CDKF/CDK20) (1):
Cc06_g09960

Protein modification > phosphorylation > CMGC protein kinase superfamily > CDK protein kinase families > protein kinase (CDKG) (1):
Cc11_g16650

Protein modification > phosphorylation > CMGC protein kinase superfamily > CDK protein kinase families > protein kinase (CDK9) (11):
Cc02_g23380 Cc02_g31100 Cc03_g02360 Cc04_g09550 Cc04_g14330 Cc05_g07230 Cc05_g12020 Cc07_g03720 Cc07_g16610 Cc10_g09140 Cc10_g15170

Identifier: 18.4.3.1
Parent bin: Protein modification > phosphorylation > CMGC protein kinase superfamily
Child terms with annotated genes: Protein modification > phosphorylation > CMGC protein kinase superfamily > CDK protein kinase families > protein kinase (CDKA) (1); Protein modification > phosphorylation > CMGC protein kinase superfamily > CDK protein kinase families > protein kinase (CDKB) (3); Protein modification > phosphorylation > CMGC protein kinase superfamily > CDK protein kinase families > protein kinase (CDKC) (2); Protein modification > phosphorylation > CMGC protein kinase superfamily > CDK protein kinase families > protein kinase (CDKD/CDK7) (1); Protein modification > phosphorylation > CMGC protein kinase superfamily > CDK protein kinase families > protein kinase (CDKE/CDK8) (1); Protein modification > phosphorylation > CMGC protein kinase superfamily > CDK protein kinase families > protein kinase (CDKF/CDK20) (1); Protein modification > phosphorylation > CMGC protein kinase superfamily > CDK protein kinase families > protein kinase (CDKG) (1); Protein modification > phosphorylation > CMGC protein kinase superfamily > CDK protein kinase families > protein kinase (CDK9) (11)
